One subsystem of EMBL GEMs Actinomadura meyerae DSM 44715, a genome-scale metabolic model of Actinomadura meyerae DSM 44715: 123 reactions and 128 genes.
The model file names no subsystems; reactions are grouped by the subsystem or pathway that their identifiers have in BiGG, VMH, KEGG or MetaCyc, so a group may be only a fragment of its pathway.

reaction | equation | compartment | EC | gene rule | PMID
Acyl-carrier protein synthase | Apoprotein + CoA => Acyl carrier protein + H+ + Adenosine 3',5'-bisphosphate | cytosol | 2.7.8.7 | WP_089325421.1 | -
4-aminobenzoate synthase | 4-amino-4-deoxychorismate => 4-Aminobenzoate + H+ + Pyruvate | cytosol | 4.1.3.38 | WP_089327203.1 | -
Dihydropteroate synthase | 4-Aminobenzoate + 6-hydroxymethyl-dihydropterin pyrophosphate => Dihydropteroate + Diphosphate | cytosol | 2.5.1.15 | WP_089327397.1 or WP_089329099.1 | -
Dihydrofolate synthase | ATP + Dihydropteroate + L-Glutamate => ADP + 7,8-Dihydrofolate + H+ + Phosphate | cytosol | 6.3.2.17 | WP_089329237.1 or WP_089329283.1 | -
Dihydrofolate reductase | 7,8-Dihydrofolate + H+ + NADPH <=> NADP+ + 5,6,7,8-Tetrahydrofolate | cytosol | 1.5.1.3 | WP_089328676.1 or WP_089330772.1 | -
1-deoxy-D-xylulose 5-phosphate synthase | Glyceraldehyde 3-phosphate + H+ + Pyruvate => CO2 + 1-deoxy-D-xylulose 5-phosphate | cytosol | 2.2.1.7 | WP_089325751.1 | -
1-deoxy-D-xylulose reductoisomerase | 1-deoxy-D-xylulose 5-phosphate + H+ + NADPH => 2-C-methyl-D-erythritol 4-phosphate + NADP+ | cytosol | 1.1.1.267 | WP_089324899.1 | -
2-C-methyl-D-erythritol 4-phosphate cytidylyltransferase | 2-C-methyl-D-erythritol 4-phosphate + CTP + H+ => 4-(cytidine 5'-diphospho)-2-C-methyl-D-erythritol + Diphosphate | cytosol | 2.7.7.60 | WP_089330151.1 | -
4-(cytidine 5'-diphospho)-2-C-methyl-D-erythritol kinase | 4-(cytidine 5'-diphospho)-2-C-methyl-D-erythritol + ATP => 2-phospho-4-(cytidine 5'-diphospho)-2-C-methyl-D-erythritol + ADP + H+ | cytosol | 2.7.1.148 | WP_089326965.1 | -
2-C-methyl-D-erythritol 2,4-cyclodiphosphate synthase | 2-phospho-4-(cytidine 5'-diphospho)-2-C-methyl-D-erythritol => 2-C-methyl-D-erythritol 2,4-cyclodiphosphate + CMP | cytosol | 4.6.1.12 | WP_089328580.1 | -
2C-methyl-D-erythritol 2,4 cyclodiphosphate dehydratase | 2-C-methyl-D-erythritol 2,4-cyclodiphosphate + NADH => 1-hydroxy-2-methyl-2-(E)-butenyl 4-diphosphate + H2O + NAD+ | cytosol | - | WP_089324713.1 | -
1-hydroxy-2-methyl-2-(E)-butenyl 4-diphosphate reductase (dmpp) | H+ + 1-hydroxy-2-methyl-2-(E)-butenyl 4-diphosphate + NADH => Dimethylallyl diphosphate + H2O + NAD+ | cytosol | 1.17.1.2 | WP_089325533.1 or WP_089331108.1 | -
Dimethylallyltranstransferase | Dimethylallyl diphosphate + Isopentenyl diphosphate => Geranyl diphosphate + Diphosphate | cytosol | 2.5.1.1 | WP_089324068.1 or WP_089324558.1 or WP_089330535.1 | -
Geranyltranstransferase | Geranyl diphosphate + Isopentenyl diphosphate => Farnesyl diphosphate + Diphosphate | cytosol | 2.5.1.10 | WP_089324068.1 or WP_089324558.1 or WP_089325547.1 or WP_089329548.1 | -
Octaprenyl pyrophosphate synthase | Farnesyl diphosphate + 5 Isopentenyl diphosphate => All-trans-Octaprenyl diphosphate + 5 Diphosphate | cytosol | 2.5.1.90 | WP_089324068.1 or WP_089324558.1 | -
1,4-dihydroxy-2-naphthoate octaprenyltransferase | 1,4-Dihydroxy-2-naphthoate + All-trans-Octaprenyl diphosphate => 2-Demethylmenaquinone 8 + CO2 + H+ + Diphosphate | cytosol | - | WP_089324641.1 | -
S-adenosylmethione:2-demethylmenaquinone methyltransferase | 2-Demethylmenaquinone 8 + S-Adenosyl-L-methionine => S-Adenosyl-L-homocysteine + H+ + Menaquinone 8 | cytosol | - | WP_089325492.1 or WP_089330260.1 | -
L-aspartate oxidase | L-Aspartate + Menaquinone 8 => H+ + Iminoaspartate + Menaquinol 8 | cytosol | - | WP_089327851.1 | -
Quinolinate synthase | Dihydroxyacetone phosphate + Iminoaspartate => 2 H2O + Phosphate + Quinolinate | cytosol | 2.5.1.72 | WP_089324012.1 | -
Nicotinate-nucleotide diphosphorylase (carboxylating) | 2 H+ + 5-Phospho-alpha-D-ribose 1-diphosphate + Quinolinate => CO2 + Nicotinate D-ribonucleotide + Diphosphate | cytosol | 2.4.2.19 | WP_089329080.1 | -
Isopentenyl-diphosphate D-isomerase | Isopentenyl diphosphate <=> Dimethylallyl diphosphate | cytosol | 5.3.3.2 | WP_089325750.1 | -
1-hydroxy-2-methyl-2-(E)-butenyl 4-diphosphate reductase (ipdp) | H+ + 1-hydroxy-2-methyl-2-(E)-butenyl 4-diphosphate + NADH => H2O + Isopentenyl diphosphate + NAD+ | cytosol | 1.17.1.2 | WP_089325533.1 or WP_089331108.1 | -
Pyridoxine 5'-phosphate synthase | 1-deoxy-D-xylulose 5-phosphate + NAD+ + O-Phospho-4-hydroxy-L-threonine => CO2 + H+ + 2 H2O + NADH + Pyridoxine 5'-phosphate + Phosphate | cytosol | - | - | -
Pyridoxine 5'-phosphate oxidase | O2 + Pyridoxine 5'-phosphate => Hydrogen peroxide + Pyridoxal 5'-phosphate | cytosol | 1.4.3.5 | WP_089330498.1 | -
D-alanine transaminase | D-Alanine + Pyridoxal 5'-phosphate => Pyridoxamine 5'-phosphate + Pyruvate | cytosol | - | WP_089325833.1 | -
Hypothetical enyme | H2O + Pyridoxamine 5'-phosphate => Phosphate + Pyridoxamine | cytosol | 3.1.3.74 | WP_089326713.1 | -
Pyridoxamine 5'-phosphate oxidase | H2O + O2 + Pyridoxamine 5'-phosphate => Hydrogen peroxide + Ammonium + Pyridoxal 5'-phosphate | cytosol | 1.4.3.5 | WP_089330498.1 | -
Alanine transaminase | L-Alanine + Pyridoxal 5'-phosphate => Pyridoxamine 5'-phosphate + Pyruvate | cytosol | - | WP_089325833.1 | -
Pyridoxal 5-phosphate phosphatase | H2O + Pyridoxal 5'-phosphate => Phosphate + Pyridoxal | cytosol | 3.1.3.74 | WP_089326713.1 or WP_089329424.1 | -
Pyridoxal kinase | ATP + Pyridoxal => ADP + H+ + Pyridoxal 5'-phosphate | cytosol | 2.7.1.35 | - | -
Pyridoxine 5-phosphate phosphatase | H2O + Pyridoxine 5'-phosphate => Phosphate + Pyridoxine | cytosol | 3.1.3.74 | WP_089326713.1 or WP_089329424.1 | -
Thiazole phosphate synthesis | ATP + L-Cysteine + 1-deoxy-D-xylulose 5-phosphate + L-Tyrosine => 4-Methyl-5-(2-phosphoethyl)-thiazole + L-Alanine + AMP + CO2 + H+ + H2O + Diphosphate + 4-Hydroxy-benzyl alcohol | cytosol | - | WP_089324061.1 or WP_089324063.1 or (WP_089324050.1 and WP_089330895.1) | -
Thiamine-phosphate diphosphorylase | 2-Methyl-4-amino-5-hydroxymethylpyrimidine diphosphate + 4-Methyl-5-(2-phosphoethyl)-thiazole + H+ => Diphosphate + Thiamin monophosphate | cytosol | 2.5.1.3 | WP_089324065.1 or WP_089324782.1 | -
Thiamine-phosphate kinase | ATP + Thiamin monophosphate => ADP + Thiamine diphosphate | cytosol | 2.7.4.16 | WP_089324050.1 or WP_089324784.1 or WP_089330119.1 | -
2-oxoglutarate decarboxylase | 2-Oxoglutarate + H+ + Thiamine diphosphate => CO2 + Succinate semialdehyde-thiamin diphosphate anion | cytosol | 4.1.1.71 | WP_089326803.1 | -
2-succinyl-6-hydroxy-2,4-cyclohexadiene 1-carboxylate synthase | Isochorismate + Succinate semialdehyde-thiamin diphosphate anion => 2-Succinyl-6-hydroxy-2,4-cyclohexadiene-1-carboxylate + Pyruvate + Thiamine diphosphate | cytosol | - | WP_089326803.1 | -
O-succinylbenzoate-CoA synthase | 2-Succinyl-6-hydroxy-2,4-cyclohexadiene-1-carboxylate => H2O + O-Succinylbenzoate | cytosol | 4.2.1.113 | WP_089326804.1 or WP_089327389.1 | -
O-succinylbenzoate-CoA ligase | ATP + CoA + O-Succinylbenzoate => AMP + Diphosphate + O-Succinylbenzoyl-CoA | cytosol | 6.2.1.26 | WP_089326867.1 or WP_089327438.1 | -
Naphthoate synthase | O-Succinylbenzoyl-CoA => CoA + 1,4-Dihydroxy-2-naphthoate | cytosol | 4.1.3.36 | WP_089326805.1 or WP_089330507.1 | -
S-adenosylmethione:2-demthylmenaquinole methyltransferase (menaquinone 8) | 2-Demethylmenaquinol 8 + S-Adenosyl-L-methionine => S-Adenosyl-L-homocysteine + H+ + Menaquinol 8 | cytosol | 2.1.1.163 | WP_089325338.1 or WP_089330260.1 or WP_089331115.1 | -
4-amino-2-methyl-5-phosphomethylpyrimidine synthetase | 5-amino-1-(5-phospho-D-ribosyl)imidazole + H2O => 4-Amino-2-methyl-5-phosphomethylpyrimidine + 2 Formate + 4 H+ | cytosol | - | WP_089326835.1 | -
Phosphomethylpyrimidine kinase | 4-Amino-2-methyl-5-phosphomethylpyrimidine + ATP => 2-Methyl-4-amino-5-hydroxymethylpyrimidine diphosphate + ADP | cytosol | 2.7.4.7 | WP_089324782.1 | -
4-amino-2-methyl-5-phosphomethylpyrimidine synthetase | 5-amino-1-(5-phospho-D-ribosyl)imidazole + H2O + NAD+ => 4-Amino-2-methyl-5-phosphomethylpyrimidine + 2 Formate + 3 H+ + NADH | cytosol | - | WP_089326835.1 | -
Aspartate 1-decarboxylase | L-Aspartate + H+ => Beta-Alanine + CO2 | cytosol | 4.1.1.15 | WP_089324238.1 or WP_089329082.1 | -
Pantothenate synthase | Beta-Alanine + ATP + (R)-Pantoate => AMP + H+ + (R)-Pantothenate + Diphosphate | cytosol | 6.3.2.1 | WP_089329083.1 or WP_089329204.1 | -
Pantothenate kinase | ATP + (R)-Pantothenate => D-4'-Phosphopantothenate + ADP + H+ | cytosol | 2.7.1.33 | WP_089324425.1 or WP_089329079.1 | -
Phosphopantothenate-cysteine ligase | D-4'-Phosphopantothenate + CTP + L-Cysteine => N-((R)-4-Phosphopantothenoyl)-L-cysteine + CMP + H+ + Diphosphate | cytosol | 6.3.2.5 | WP_089324087.1 or WP_089327521.1 or WP_089330523.1 | -
Phosphopantothenoylcysteine decarboxylase | N-((R)-4-Phosphopantothenoyl)-L-cysteine + H+ => CO2 + Pantetheine 4'-phosphate | cytosol | 4.1.1.36 | WP_089324087.1 or WP_089327521.1 or WP_089330523.1 | -
Pantetheine-phosphate adenylyltransferase | ATP + H+ + Pantetheine 4'-phosphate => Dephospho-CoA + Diphosphate | cytosol | 2.7.7.3 | WP_089324774.1 | -
Dephospho-CoA kinase | ATP + Dephospho-CoA => ADP + CoA + H+ | cytosol | 2.7.1.24 | WP_089331105.1 | -
L-aspartate oxidase | L-Aspartate + Ubiquinone-8 => H+ + Iminoaspartate + Ubiquinol-8 | cytosol | - | WP_089327851.1 | -
L-aspartate oxidase | L-Aspartate + Fumarate => H+ + Iminoaspartate + Succinate | cytosol | 1.5.99 | WP_089327851.1 or WP_089329081.1 | -
L-aspartate oxidase | L-Aspartate + O2 => H+ + Hydrogen peroxide + Iminoaspartate | cytosol | 1.4.3.16 | WP_089327851.1 | -
Biotin synthase (ala-L producing) | L-Cysteine + Dethiobiotin => L-Alanine + Biotin + 2 H+ | cytosol | - | WP_089326305.1 | -
Biotin synthase | Dethiobiotin + 2 Sulfur <=> Biotin + Hydrogen sulfide | cytosol | 2.8.1.6 | WP_089326305.1 | -
Cobinamide adenyltransferase | ATP + Cobinamide + H+ <=> Adenosyl cobinamide + Inorganic triphosphate | cytosol | 2.5.1.17 | WP_089328289.1 | -
Cob(I)alamin adenosyltransferase | ATP + Cob(I)alamin + H+ <=> Adenosylcobalamin + Inorganic triphosphate | cytosol | 2.5.1.17 | WP_089328289.1 | -
Cobinamide adenyltransferase | ATP + Cobinamide + H2O => Adenosyl cobinamide + Phosphate + Diphosphate | cytosol | - | - | -
Cob(I)alamin adenosyltransferase | ATP + Cob(I)alamin + H2O => Adenosylcobalamin + Phosphate + Diphosphate | cytosol | 2.5.1.17 | - | -
3,4-Dihydroxy-2-butanone-4-phosphate synthase | D-Ribulose 5-phosphate => 3,4-dihydroxy-2-butanone 4-phosphate + Formate + H+ | cytosol | 4.1.99.12 | WP_089325710.1 | -
Riboflavin synthase | 4-(1-D-Ribitylamino)-5-aminouracil + 3,4-dihydroxy-2-butanone 4-phosphate => 6,7-Dimethyl-8-(1-D-ribityl)lumazine + 2 H2O + Phosphate | cytosol | 2.5.1.78 | WP_089324105.1 and WP_089324107.1 | -
Riboflavin synthase | 2 6,7-Dimethyl-8-(1-D-ribityl)lumazine => 4-(1-D-Ribitylamino)-5-aminouracil + Riboflavin | cytosol | 2.5.1.9 | WP_089324105.1 and WP_089324107.1 | -
Riboflavin kinase | ATP + Riboflavin => ADP + FMN + H+ | cytosol | 2.7.1.26 | WP_089324883.1 or WP_089328689.1 | -
FMN adenylyltransferase | ATP + FMN + H+ => FAD + Diphosphate | cytosol | 2.7.7.2 | WP_089324883.1 | -
FMN reductase | FMN + H+ + NADH => Reduced FMN + NAD+ | cytosol | 1.5.1.42 | WP_089325192.1 or WP_089327885.1 or WP_089328277.1 or WP_089328788.1 | -
FMN reductase | FMN + H+ + NADPH => Reduced FMN + NADP+ | cytosol | 1.5.1.39 | WP_089325192.1 or WP_089328277.1 or WP_089328788.1 | -
Erythrose 4-phosphate dehydrogenase | D-Erythrose 4-phosphate + H2O + NAD+ <=> 4-Phospho-D-erythronate + 2 H+ + NADH | cytosol | 1.2.1.72 | - | -
Erythronate 4-phosphate (4per) dehydrogenase | 4-Phospho-D-erythronate + NAD+ <=> H+ + NADH + 2-Oxo-3-hydroxy-4-phosphobutanoate | cytosol | 1.1.1.290 | - | -
O-Phospho-4-hydroxy-L-threonine:2-oxoglutarate aminotransferase | L-Glutamate + 2-Oxo-3-hydroxy-4-phosphobutanoate <=> 2-Oxoglutarate + O-Phospho-4-hydroxy-L-threonine | cytosol | 2.6.1.52 | WP_089330495.1 | -
4-Hydroxy-L-threonine synthase | H2O + O-Phospho-4-hydroxy-L-threonine => 4-Hydroxy-L-threonine + Phosphate | cytosol | 4.2.3.1 | WP_089330874.1 | -
4-Hydroxy-L-threonine kinase | 4-Hydroxy-L-threonine + ATP => ADP + H+ + O-Phospho-4-hydroxy-L-threonine | cytosol | 2.7.1 | - | -
FAD reductase | FAD + H+ + NADH => FADH2 + NAD+ | cytosol | 1.5.1.45 | WP_089329743.1 | -
GDP diphosphokinase | ATP + GDP => AMP + H+ + Guanosine 3',5'-bis(diphosphate) | cytosol | 2.7.6.5 | WP_089324523.1 | -
Guanosine-3',5'-bis(diphosphate) 3'-diphosphatase | H2O + Guanosine 3',5'-bis(diphosphate) => GDP + Diphosphate | cytosol | 3.1.7.2 | WP_089324523.1 or WP_089326998.1 | -
Gamma-glutamylcysteine synthetase | ATP + L-Cysteine + L-Glutamate => ADP + Gamma-L-Glutamyl-L-cysteine + H+ + Phosphate | cytosol | 6.3.2.2 | WP_089328166.1 | -
Glutathione synthetase | ATP + Gamma-L-Glutamyl-L-cysteine + Glycine => ADP + Reduced glutathione + H+ + Phosphate | cytosol | 6.3.2.3 | - | -
Formaldehyde glutathione ligase (spontaneous) | Formaldehyde + Reduced glutathione <=> Hydroxymethylglutathione | cytosol | 4.4.1.22 | none (spontaneous) | -
Formaldehyde dehydrogenase | Hydroxymethylglutathione + NAD+ <=> S-Formylglutathione + H+ + NADH | cytosol | 1.1.1, 1.1.1.284 | WP_089328128.1 | -
S-Formylglutathione hydralase | S-Formylglutathione + H2O => Formate + Reduced glutathione + H+ | cytosol | 3.1.2.12 | WP_089326072.1 or WP_089326347.1 | -
Glutathione oxidoreductase | Oxidized glutathione + H+ + NADPH <=> 2 Reduced glutathione + NADP+ | cytosol | 1.8.1.7 | WP_089328071.1 | -
Glutathione hydralase (periplasmic) | Reduced glutathione + H2O => Cys-Gly + L-Glutamate | periplasm | 3.4.19, 3.4.19.13 | WP_089324267.1 | -
GTP cyclohydrolase I | GTP + H2O => 2-Amino-4-hydroxy-6-(erythro-1,2,3-trihydroxypropyl)dihydropteridine triphosphate + Formate + H+ | cytosol | 3.5.4.16 | WP_089329100.1 | -
Dihydroneopterin triphosphate pyrophosphatase | 2-Amino-4-hydroxy-6-(erythro-1,2,3-trihydroxypropyl)dihydropteridine triphosphate + H2O => Dihydroneopterin monophosphate + H+ + Diphosphate | cytosol | 3.6.1.67 | WP_089325381.1 or WP_089325602.1 or WP_089328688.1 or WP_089329398.1 or WP_089330800.1 | -
Dihydroneopterin monophosphate dephosphorylase | Dihydroneopterin monophosphate + H2O => Dihydroneopterin + Phosphate | cytosol | 3.6.1.- | WP_089328688.1 or WP_089329398.1 or WP_089329900.1 or WP_089330800.1 | -
Dihydroneopterin aldolase reversible | Dihydroneopterin <=> 6-hydroxymethyl dihydropterin + Glycolaldehyde | cytosol | 4.1.2.25 | WP_089329097.1 | -
6-hydroxymethyl-dihydropterin pyrophosphokinase | 6-hydroxymethyl dihydropterin + ATP => 6-hydroxymethyl-dihydropterin pyrophosphate + AMP + H+ | cytosol | 2.7.6.3 | WP_089329096.1 | -
GTP cyclohydrolase II (25drapp) | GTP + 3 H2O => 2,5-Diamino-6-(ribosylamino)-4-(3H)-pyrimidinone 5'-phosphate + Formate + 2 H+ + Diphosphate | cytosol | 3.5.4.25 | WP_089325710.1 | -
Diaminohydroxyphosphoribosylaminopryrimidine deaminase (25drapp) | 2,5-Diamino-6-(ribosylamino)-4-(3H)-pyrimidinone 5'-phosphate + H+ + H2O => 5-Amino-6-(5'-phosphoribosylamino)uracil + Ammonium | cytosol | 3.5.4.26 | WP_089326094.1 | -
5-amino-6-(5-phosphoribosylamino)uracil reductase | 5-Amino-6-(5'-phosphoribosylamino)uracil + H+ + NADPH => 5-Amino-6-(5'-phosphoribitylamino)uracil + NADP+ | cytosol | 1.1.1.193 | WP_089326094.1 or WP_089329561.1 | -
Pyrimidine phosphatase | 5-Amino-6-(5'-phosphoribitylamino)uracil + H2O => 4-(1-D-Ribitylamino)-5-aminouracil + Phosphate | cytosol | 3.1.3.- | - | -
GTP diphosphokinase | ATP + GTP => AMP + Guanosine 3'-diphosphate 5'-triphosphate + H+ | cytosol | 2.7.6.5 | WP_089324523.1 or WP_089327311.1 | -
Guanosine 3'-diphosphate 5'-triphosphate 3'-diphosphatase | Guanosine 3'-diphosphate 5'-triphosphate + H2O => GTP + Diphosphate | cytosol | 3.1.7.2 | WP_089324523.1 or WP_089326998.1 | -
Guanosine-5'-triphosphate,3'-diphosphate diphosphatase | Guanosine 3'-diphosphate 5'-triphosphate + H2O => H+ + Phosphate + Guanosine 3',5'-bis(diphosphate) | cytosol | 3.6.1.40 | WP_089329210.1 | -
Hydroxymethylpyrimidine kinase (ATP) | 4-Amino-5-hydroxymethyl-2-methylpyrimidine + ATP => 4-Amino-2-methyl-5-phosphomethylpyrimidine + ADP + H+ | cytosol | 2.7.1.49 | WP_089324782.1 | -
Isochorismate synthase | Chorismate <=> Isochorismate | cytosol | 5.4.4.2 | WP_089326798.1 | -
Isochorismatase | H2O + Isochorismate => 2,3-Dihydro-2,3-dihydroxybenzoate + Pyruvate | cytosol | 3.3.2.1 | - | -
2,3-dihydro-2,3-dihydroxybenzoate dehydrogenase | 2,3-Dihydro-2,3-dihydroxybenzoate + NAD+ <=> 2,3-Dihydroxybenzoate + H+ + NADH | cytosol | 1.3.1.28 | WP_089325923.1 or WP_089326313.1 or WP_089327531.1 | -
2,3-dihydroxybenzoate adenylate synthase | 2,3-Dihydroxybenzoate + ATP + H+ => (2,3-Dihydroxybenzoyl)adenylate + Diphosphate | cytosol | 2.7.7.58 | WP_089327448.1 | -
Enterochelin synthase | 3 (2,3-Dihydroxybenzoyl)adenylate + 3 L-seryl-AMP => 6 AMP + Enterochelin + 9 H+ | cytosol | - | WP_089323939.1 | -
3-methyl-2-oxobutanoate hydroxymethyltransferase | 3-Methyl-2-oxobutanoate + H2O + 5,10-Methylenetetrahydrofolate => 2-Dehydropantoate + 5,6,7,8-Tetrahydrofolate | cytosol | 2.1.2.11 | WP_089323963.1 | -
2-dehydropantoate 2-reductase | 2-Dehydropantoate + H+ + NADPH => NADP+ + (R)-Pantoate | cytosol | 1.1.1.169 | - | -
NAD diphosphatase | H2O + NAD+ => AMP + 2 H+ + NMN | cytosol | 3.6.1.9 | WP_089324858.1 or WP_089326214.1 | -
Nicotinamide-nucleotide adenylyltransferase | ATP + H+ + NMN => NAD+ + Diphosphate | cytosol | 2.7.7.18 | WP_089325675.1 | -
NAD kinase | ATP + NAD+ => ADP + H+ + NADP+ | cytosol | 2.7.1.23 | WP_089330672.1 | -
NAD nucleosidase | H2O + NAD+ => ADPribose + H+ + Nicotinamide | cytosol | 3.5.1.- | - | -
Nicotinamidase | H2O + Nicotinamide => Nicotinate + Ammonium | cytosol | 3.5.1.19 | WP_089326640.1 or WP_089326891.1 | -
NAD synthase (nh3) | ATP + Deamino-NAD+ + Ammonium => AMP + H+ + NAD+ + Diphosphate | cytosol | 6.3.1.5 | WP_089323967.1 | -
Ribosylnicotinamide kinase | ATP + N Ribosylnicotinamide C11H15N2O5 => ADP + H+ + NMN | cytosol | 2.7.1.22 | WP_089325125.1 or WP_089325675.1 | -
(L-seryl)adenylate synthase | ATP + H+ + L-Serine <=> Diphosphate + L-seryl-AMP | cytosol | - | WP_089324930.1 or WP_089325082.1 | -
Coproporphyrinogen oxidase (O2 required) | Coproporphyrinogen III + 2 H+ + O2 => 2 CO2 + 2 H2O + Protoporphyrinogen IX | cytosol | 1.3.3.3 | WP_089323830.1 or WP_089327586.1 | -
Protoporphyrinogen oxidase (aerobic) | 1.5 O2 + Protoporphyrinogen IX => 3 H2O + Protoporphyrin | cytosol | 1.3.3.4 | WP_089329570.1 or WP_089330869.1 | -
Ferrochelatase | Fe2+ + Protoporphyrin => 2 H+ + Protoheme | cytosol | 4.99.1.1 | WP_089325637.1 | -
Glutamate-1-semialdehyde aminotransferase | L-Glutamate 1-semialdehyde <=> 5-Amino-4-oxopentanoate | cytosol | 5.4.3.8 | WP_089324585.1 | -
Porphobilinogen synthase | 2 5-Amino-4-oxopentanoate => H+ + 2 H2O + Porphobilinogen | cytosol | 4.2.1.24 | WP_089324588.1 | -
Hydroxymethylbilane synthase | H2O + 4 Porphobilinogen => Hydroxymethylbilane + 4 Ammonium | cytosol | 4.3.1.8 | WP_089324589.1 or WP_089327106.1 | -
Uroporphyrinogen-III synthase | Hydroxymethylbilane => H2O + Uroporphyrinogen III | cytosol | 4.2.1.75 | WP_089324635.1 or WP_089326810.1 | -
Uroporphyrinogen methyltransferase | 2 S-Adenosyl-L-methionine + Uroporphyrinogen III => 2 S-Adenosyl-L-homocysteine + Dihydrosirohydrochlorin + H+ | cytosol | 2.1.1.107 | WP_089330246.1 | -
Sirohydrochlorin dehydrogenase (NAD) | Dihydrosirohydrochlorin + NAD+ => H+ + NADH + Sirohydrochlorin | cytosol | 1.3.1.76 | WP_089330246.1 | -
Sirohydrochlorin ferrochelatase | Fe2+ + Sirohydrochlorin => 3 H+ + Siroheme | cytosol | 4.99.1.4 | WP_089330246.1 | -
SHCHD3 | Dihydrosirohydrochlorin + NAD+ => H+ + NADH + Sirohydrochlorin 2 | cytosol | - | WP_089330246.1 | -
Uroporphyrinogen decarboxylase (uroporphyrinogen III) | 4 H+ + Uroporphyrinogen III => 4 CO2 + Coproporphyrinogen III | cytosol | 4.1.1.37 | WP_089329573.1 | -
Glutamyl-tRNA reductase | L-Glutamyl-tRNA(Glu) + H+ + NADPH => L-Glutamate 1-semialdehyde + NADP+ + TRNA (Glu) | cytosol | 1.2.1.70 | - | -
Glutamyl-tRNA synthetase | ATP + L-Glutamate + TRNA (Glu) => AMP + L-Glutamyl-tRNA(Glu) + Diphosphate | cytosol | 6.1.1.24 | WP_089329029.1 | -

Genes: WP_089330874.1, WP_089325421.1, WP_089327203.1, WP_089325833.1, WP_089325338.1, WP_089330260.1, WP_089331115.1, WP_089325492.1, WP_089326835.1, WP_089326094.1, WP_089329561.1, WP_089324238.1, WP_089329082.1, WP_089327851.1, WP_089329081.1, WP_089326305.1, WP_089328289.1, WP_089326965.1, WP_089323830.1, WP_089327586.1, WP_089325710.1, WP_089325923.1, WP_089326313.1, WP_089327531.1, WP_089327448.1, WP_089328676.1, WP_089330772.1, WP_089329237.1, WP_089329283.1, WP_089324641.1, WP_089329097.1, WP_089327397.1, WP_089329099.1, WP_089324068.1, WP_089324558.1, WP_089330535.1, WP_089325533.1, WP_089331108.1, WP_089328688.1, WP_089329398.1, WP_089329900.1, WP_089330800.1, WP_089325381.1, WP_089325602.1, WP_089331105.1, WP_089324899.1, WP_089325751.1, WP_089323939.1, WP_089329743.1, WP_089328128.1, WP_089325637.1, WP_089324883.1, WP_089325192.1, WP_089327885.1, WP_089328277.1, WP_089328788.1, WP_089324585.1, WP_089324523.1, WP_089326998.1, WP_089328166.1, WP_089329029.1, WP_089325547.1, WP_089329548.1, WP_089328071.1, WP_089324267.1, WP_089329100.1, WP_089329210.1, WP_089327311.1, WP_089324589.1, WP_089327106.1, WP_089324782.1, WP_089329096.1, WP_089326713.1, WP_089326798.1, WP_089325750.1, WP_089324713.1, WP_089328580.1, WP_089330151.1, WP_089323963.1, WP_089324858.1, WP_089326214.1, WP_089330672.1, WP_089323967.1, WP_089325675.1, WP_089326640.1, WP_089326891.1, WP_089329080.1, WP_089326805.1, WP_089330507.1, WP_089330495.1, WP_089326803.1, WP_089329083.1, WP_089329204.1, WP_089330498.1, WP_089329424.1, WP_089324425.1, WP_089329079.1, WP_089324588.1, WP_089324087.1, WP_089327521.1, WP_089330523.1, WP_089329570.1, WP_089330869.1, WP_089324774.1, WP_089324012.1, WP_089328689.1, WP_089324105.1, WP_089324107.1, WP_089325125.1, WP_089324930.1, WP_089325082.1, WP_089326072.1, WP_089326347.1, WP_089330246.1, WP_089326867.1, WP_089327438.1, WP_089326804.1, WP_089327389.1, WP_089324061.1, WP_089324063.1, WP_089324050.1, WP_089330895.1, WP_089324784.1, WP_089330119.1, WP_089324065.1, WP_089324635.1, WP_089326810.1, WP_089329573.1

Subsystem: Cofactor and Prosthetic Group Biosynthesis